L-tyrosine biosynthesis in Ruminiclostridium papyrosolvens DSM 2782

Class: Amino-acid biosynthesis. Proteins placed by automatic annotation (unreviewed entries).

Sub-pathway: (4-hydroxyphenyl)pyruvate from prephenate (NAD(+) route)
Step 1 of 1: prephenate dehydrogenase (EC 1.3.1.12). Genes: Cpap_0390 (F1TGX0)
  prephenate + NAD(+) = 3-(4-hydroxyphenyl)pyruvate + CO2 + NADH [RHEA:13869]
